Glycerophospholipid metabolism - Leuconostoc mesenteroides subsp. mesenteroides ATCC 8293
KEGG pathway lme00564
Organism: Leuconostoc mesenteroides subsp. mesenteroides ATCC 8293 (Prokaryotes > Bacteria > Bacilli > Leuconostoc)
Derived from the reference map by orthology, which does not show that the pathway is active here.
Class: Metabolism > Lipid metabolism

Reactions:
Phosphatidate => CDP-diacylglycerol. CTP + Phosphatidate <=> Diphosphate + CDP-diacylglycerol (R01799, EC 2.7.7.41). Catalysed by phosphatidate cytidylyltransferase: LEUM_0686.
1,2-Diacyl-sn-glycerol => Phosphatidate. ATP + 1,2-Diacyl-sn-glycerol <=> ADP + Phosphatidate (R02240, EC 2.7.1.107). Catalysed by diacylglycerol kinase (ATP): LEUM_1578.
sn-Glycero-3-phosphocholine => sn-Glycerol 3-phosphate + Choline. sn-Glycero-3-phosphocholine + H2O <=> Choline + sn-Glycerol 3-phosphate (R01030, EC 3.1.4.46). Catalysed by glycerophosphoryl diester phosphodiesterase: LEUM_1700, LEUM_0742, LEUM_0615.
sn-Glycerol 3-phosphate <=> Glycerone phosphate. sn-Glycerol 3-phosphate + NAD+ <=> Glycerone phosphate + NADH + H+ (R00842, EC 1.1.1.94). Catalysed by glycerol-3-phosphate dehydrogenase (NAD(P)+): LEUM_0598.
1-Acyl-sn-glycerol 3-phosphate => Phosphatidate. Phosphatidate + CoA <=> 1-Acyl-sn-glycerol 3-phosphate + Acyl-CoA (R02241, EC 2.3.1.51). Catalysed by 1-acyl-sn-glycerol-3-phosphate acyltransferase: LEUM_1202, LEUM_1001.
sn-Glycerol 3-phosphate <=> Glycerone phosphate. sn-Glycerol 3-phosphate + NADP+ <=> Glycerone phosphate + NADPH + H+ (R00844, EC 1.1.1.94). Catalysed by glycerol-3-phosphate dehydrogenase (NAD(P)+): LEUM_0598.
sn-Glycerol 3-phosphate => 1-Acyl-sn-glycerol 3-phosphate. Acyl phosphate + sn-Glycerol 3-phosphate <=> 1-Acyl-sn-glycerol 3-phosphate + Orthophosphate (R12241, EC 2.3.1.275). Catalysed by acyl phosphate:glycerol-3-phosphate acyltransferase: LEUM_1365.
sn-Glycero-3-phosphoethanolamine => Ethanolamine + sn-Glycerol 3-phosphate. sn-Glycero-3-phosphoethanolamine + H2O <=> Ethanolamine + sn-Glycerol 3-phosphate (R01470, EC 3.1.4.46). Catalysed by glycerophosphoryl diester phosphodiesterase: LEUM_1700, LEUM_0742, LEUM_0615.
CDP-diacylglycerol => Phosphatidylglycerophosphate. CDP-diacylglycerol + sn-Glycerol 3-phosphate <=> CMP + Phosphatidylglycerophosphate (R01801, EC 2.7.8.5). Catalysed by CDP-diacylglycerol---glycerol-3-phosphate 3-phosphatidyltransferase: LEUM_0583.
Phosphatidylglycerol => Cardiolipin. 2 Phosphatidylglycerol <=> Cardiolipin + Glycerol (R07390, EC 2.7.8.-). Catalysed by cardiolipin synthase A/B: LEUM_0579.
